Novobiocin biosynthesis - Caulobacter flavus
KEGG pathway cfh00401
Organism: Caulobacter flavus (Prokaryotes > Bacteria > Alphaproteobacteria > Caulobacter)
Projected from a reference pathway through KEGG orthologs, so not all of it need apply to this organism.
Class: Metabolism > Biosynthesis of other secondary metabolites

Reactions
  L-Tyrosine <=> 3-(4-Hydroxyphenyl)pyruvate. L-Tyrosine + 2-Oxoglutarate <=> 3-(4-Hydroxyphenyl)pyruvate + L-Glutamate (R00734, EC 2.6.1.1, 2.6.1.9). Catalysed by aspartate aminotransferase: C1707_23685; histidinol-phosphate aminotransferase: C1707_12045, hisC (C1707_13365).
  Prephenate => 3-(4-Hydroxyphenyl)pyruvate. Prephenate + NAD+ <=> 3-(4-Hydroxyphenyl)pyruvate + CO2 + NADH + H+ (R01728, EC 1.3.1.12). Catalysed by cyclohexadieny/prephenate dehydrogenase: C1707_12040.
